A KEGG organism pathway
Organism: Echinops telfairi (small Madagascar hedgehog) (Eukaryotes > Animals > Mammals > other Eutheria)
Genes are placed on KEGG's reference pathway by orthology. The organism may not use every step.

Interactions and regulation (reference wiring, genes placed by orthology):
* STK11 activates PRKAA1/PRKAA2.
* PRKAA1/PRKAA2 activates the complex of TSC2 + TSC1.
* The complex of TSC2 + TSC1 inhibits RHEB.
* RHEB activates the complex of RPTOR + MTOR + MLST8.
* The complex of RPTOR + MTOR + MLST8 inhibits EIF4EBP1/101645648 [EIF4EBP1] by phosphorylation.
* EIF4EBP1/101645648 [EIF4EBP1] inhibits EIF4E2 group (EIF4E2, EIF4E1B, EIF4E, 101647176 [EIF4E]).
* AMP activates PRKAA1/PRKAA2.
* DDIT4 indirectly activates the complex of TSC2 + TSC1.
* MTOR activates RPS6KB2/RPS6KB1 by phosphorylation.
* RPS6KB2/RPS6KB1 activates EIF4B and RPS6/105979636 [RP-S6e] by phosphorylation.
* EGF group (EGF, TGFA, EREG, AREG, FGF1, FGF2, FGF6, FGF7, FGF5, FGF3, FGF20, FGF18, FGF9, FGF16, FGF17, FGF22, FGF8, FGF19, FGF21, FGF23, NGF, BDNF, NTF3, NTF4, INS, IGF1, IGF2, PDGFA, PDGFB, PDGFC, PDGFD, CSF1, KITLG, FLT3LG, VEGFA, VEGFB, PGF, VEGFD, VEGFC, HGF, ANGPT1, ANGPT2, ANGPT4, EFNA5, EFNA4, EFNA1, EFNA3, GDNF, NRTN, PSPN) activates EGFR group (EGFR, ERBB2, ERBB3, ERBB4, FGFR1, FGFR2, FGFR3, FGFR4, NGFR, NTRK1, NTRK2, INSR, IGF1R, PDGFRA, PDGFRB, CSF1R, KIT, FLT3, FLT1, FLT4, KDR, MET, TEK, EPHA2, RET).
* EGFR group activates GRB2 and IRS1.
* GRB2 activates SOS1/SOS2.
* SOS1/SOS2 activates HRAS group (HRAS, KRAS, NRAS, 101649328 [NRAS]).
* HRAS group activates RAF1 and PIK3CA group (PIK3CA, PIK3CB, PIK3CD, PIK3R1, PIK3R2, 101657368 [PIK3R1_2_3]).
* RAF1 activates MAP2K1/MAP2K2 by phosphorylation.
* MAP2K1/MAP2K2 activates MAPK3/MAPK1 by phosphorylation.
* PIK3CA group activates Phosphatidylinositol-3,4,5-trisphosphate.
* Phosphatidylinositol-3,4,5-trisphosphate activates PDPK1 and AKT2/AKT1/AKT3.
* PDPK1 activates RPS6KB2/RPS6KB1, PRKCA, PKN1/PKN2/PKN3, SGK1/SGK2/101653188 [SGK3] and AKT2/AKT1/AKT3 by phosphorylation.
* AKT2/AKT1/AKT3 activates NOS3, CREB1 group (CREB1, ATF2, ATF4, CREB3L2, CREB3, CREB3L3, CREB3L4, CREB3L1, CREB5, ATF6B), IKBKG/CHUK/IKBKB and MDM2 by phosphorylation.
* AKT2/AKT1/AKT3 inhibits RAF1, GSK3B, CDKN1A, CDKN1B, FOXO3, BAD, CASP9, the complex of TSC2 + TSC1 and NR4A1 by phosphorylation.
* AKT2/AKT1/AKT3 is linked to BRCA1 (relation type not given).
* GSK3B inhibits GYS1/GYS2, MYC and CCND1 by phosphorylation.
* CDKN1B inhibits the complex of CDK2/CDK4/CDK6 + CCND1 group (CCND1, CCND2, CCND3, CCNE2, CCNE1).
* CDKN1A inhibits the complex of CDK2/CDK4/CDK6 + CCND1 group.
* BAD inhibits BCL2L1/101659262 [BCL2L1] and BCL2.
* FOXO3 induces expression of CDKN1B, RBL2, PCK2/PCK1, G6PC2/G6PC1/G6PC3 and BCL2L11.
* NR4A1 inhibits RXRA and BCL2.
* IKBKG/CHUK/IKBKB indirectly activates NFKB1/RELA.
* NFKB1/RELA induces expression of BCL2L1/101659262 [BCL2L1] and MYB.
* CREB1 group induces expression of BCL2 and MCL1.
* MDM2 inhibits TP53/101647784 [TP53].
* IRS1 activates PIK3CA group.
* TLR2/TLR4 activates RAC1.
* RAC1 activates PIK3CA group.
* PPP2CB group (PPP2CB, PPP2CA, PPP2R1B, PPP2R1A, PPP2R2C, PPP2R2D, PPP2R2B, PPP2R2A, PPP2R3B, PPP2R3A, PPP2R3C, PPP2R5B, PPP2R5D, PPP2R5E, PPP2R5C, PPP2R5A, 101644319 [PPP2C], 101647744 [PPP2R1]) inhibits AKT2/AKT1/AKT3 by dephosphorylation.
* PRL group (PRL, OSM, IL2, IL6, IL4, IL7, IFNB1, EPO, CSF3, 101659532 [GH], 123522712 [IL6], 101650862 [IFNA]) activates the complex of GHR group (GHR, PRLR, OSMR, IL2RA, IL2RB, IL2RG, IL6R, IL4R, IL7R, IFNAR1, IFNAR2, EPOR, CSF3R) + JAK1/JAK2/JAK3.
* The complex of CD19 + PIK3AP1 activates PIK3CA group.
* SYK activates CD19 by phosphorylation.
* JAK1/JAK2/JAK3 activates PIK3CA group.
* THEM4 inhibits AKT2/AKT1/AKT3.
* VWF group (VWF, THBS1, THBS2, COMP, THBS4, THBS3, LAMC1, LAMB1, LAMA2, LAMA1, FN1, COL1A2, COL1A1, COL2A1, COL4A4, COL4A3, COL4A6, COL4A5, COL4A2, COL4A1, COL6A3, COL6A5, COL6A2, COL6A1, COL9A1, COL9A2, COL9A3, LAMA3, LAMA5, LAMA4, LAMB2, LAMB3, LAMC2, LAMC3, CHAD, RELN, SPP1, VTN, TNC, TNXB, TNR, TNN, IBSP, 101656273 [COL6A], 101655657 [COL6A], 101657059 [LAMB2]) activates the complex of ITGA2B group (ITGA2B, ITGA1, ITGA2, ITGA3, ITGA4, ITGA5, ITGA6, ITGAV, ITGA7, ITGA8, ITGA9, ITGA10, ITGA11) + ITGB1 group (ITGB1, ITGB3, ITGB4, ITGB5, ITGB6, ITGB7, ITGB8) + PTK2.
* PTK2 activates PIK3CA group.
* The complex of HSP90AB1 group (HSP90AB1, HSP90AA1, HSP90B1, 101650153 [HSP90A], 101656459 [HSP90B]) + CDC37 activates AKT2/AKT1/AKT3.
* CRTC2 activates AKT2/AKT1/AKT3 by phosphorylation.
* PHLPP1/PHLPP2 inhibits AKT2/AKT1/AKT3 by dephosphorylation.
* TCL1A/MTCP1 activates AKT2/AKT1/AKT3.
* YWHAB group (YWHAB, YWHAQ, YWHAZ, YWHAE, YWHAG, YWHAH, 101652654 [YWHAB_Q_Z]) inhibits FOXO3 and BAD.
* The complex of GNB1 group (GNB1, GNB2, GNB3, GNB4, GNB5, GNG2, GNG3, GNG4, GNG7, GNG8, GNG10, GNG11, GNG14, GNG12, GNG13, GNGT1, GNGT2, 115871023 [GNG5], 115872076 [GNG5], 115869664 [GNG5], 101661086 [GNG5], 115869972 [GNG5], 115873712 [GNG5], 101659312 [GNG5], 115868780 [GNG5], 115869401 [GNG5], 115868657 [GNG8], 115872073 [GNG12]) + F2R group (F2R, CHRM1, CHRM2, LPAR1, LPAR2, LPAR3, LPAR4, LPAR5, LPAR6) activates PIK3CG/PIK3R6/PIK3R5.
* PIK3CG/PIK3R6/PIK3R5 activates Phosphatidylinositol-3,4,5-trisphosphate.

Genes:
* EGF (101645300): pro-epidermal growth factor [K04357]
* TGFA (101659761): protransforming growth factor alpha [K08774]
* EREG (101648960): proepiregulin [K09784]
* AREG (101649279): amphiregulin [K09782]
* FGF1 (101654974): fibroblast growth factor 1 [K18496]
* FGF2 (101640090): fibroblast growth factor 2 [K18497]
* FGF6 (101657384): fibroblast growth factor 6 [K04358]
* FGF7 (101655892): fibroblast growth factor 7 [K04358]
* FGF5 (101645725): fibroblast growth factor 5 isoform X1 [K04358]
* FGF3 (101658407): fibroblast growth factor 3 [K04358]
* FGF20 (101654224): fibroblast growth factor 20 [K04358]
* FGF18 (101659774): fibroblast growth factor 18 [K04358]
* FGF9 (101641057): fibroblast growth factor 9 [K04358]
* FGF16 (101645168): fibroblast growth factor 16 [K04358]
* FGF17 (101649614): fibroblast growth factor 17 isoform X1 [K04358]
* FGF22 (101656763): fibroblast growth factor 22 [K04358]
* FGF8 (101644233): fibroblast growth factor 8 [K04358]
* FGF19 (101657770): fibroblast growth factor 19 [K22603]
* FGF21 (101645758): fibroblast growth factor 21 [K22429]
* FGF23 (101659280): fibroblast growth factor 23 [K22428]
* NGF (101658298): beta-nerve growth factor [K02582]
* BDNF (101643198): brain-derived neurotrophic factor isoform X1 [K04355]
* NTF3 (101649580): neurotrophin-3 isoform X1 [K04356]
* NTF4 (101647770): neurotrophin-4 [K12457]
* INS (101641705): insulin [K04526]
* IGF1 (101644114): insulin-like growth factor I isoform X2 [K05459]
* IGF2 (101657076): insulin-like growth factor II [K13769]
* PDGFA (101657212): platelet-derived growth factor subunit A [K04359]
* PDGFB (101642424): platelet-derived growth factor subunit B [K17386]
* PDGFC (101647643): platelet-derived growth factor C [K05450]
* PDGFD (101654830): platelet-derived growth factor D isoform X1 [K05450]
* CSF1 (101657479): LOW QUALITY PROTEIN: macrophage colony-stimulating factor 1 [K05453]
* KITLG (101644116): kit ligand isoform X1 [K05461]
* FLT3LG (101655782): fms-related tyrosine kinase 3 ligand [K05454]
* VEGFA (101655464): vascular endothelial growth factor A [K05448]
* VEGFB (101650383): vascular endothelial growth factor B [K16858]
* PGF (101654245): placenta growth factor [K16859]
* VEGFD (101664676): vascular endothelial growth factor D isoform X1 [K05449]
* VEGFC (101649959): vascular endothelial growth factor C [K05449]
* HGF (101659919): hepatocyte growth factor isoform X1 [K05460]
* ANGPT1 (101640418): angiopoietin-1 isoform X1 [K05465]
* ANGPT2 (101645535): angiopoietin-2 isoform X1 [K05466]
* ANGPT4 (101648310): angiopoietin-4 [K05467]
* EFNA5 (101641001): ephrin-A5 [K05462]
* EFNA4 (123520870): ephrin-A4 [K05462]
* EFNA1 (101660733): ephrin-A1 [K05462]
* EFNA3 (101660415): ephrin-A3 [K05462]
* GDNF (101644402): glial cell line-derived neurotrophic factor isoform X1 [K05452]
* NRTN (101638529): neurturin [K25414]
* PSPN (101642723): persephin [K25416]
* EGFR (101652848): epidermal growth factor receptor [K04361; EC 2.7.10.1]
* ERBB2 (101647544): receptor tyrosine-protein kinase erbB-2 [K05083; EC 2.7.10.1]
* ERBB3 (101663176): LOW QUALITY PROTEIN: receptor tyrosine-protein kinase erbB-3 [K05084; EC 2.7.10.1]
* ERBB4 (101652176): receptor tyrosine-protein kinase erbB-4 isoform X1 [K05085; EC 2.7.10.1]
* FGFR1 (101650479): fibroblast growth factor receptor 1 isoform X1 [K04362; EC 2.7.10.1]
* FGFR2 (101658234): fibroblast growth factor receptor 2 isoform X4 [K05093; EC 2.7.10.1]
* FGFR3 (101644525): LOW QUALITY PROTEIN: fibroblast growth factor receptor 3 [K05094; EC 2.7.10.1]
* FGFR4 (101644075): fibroblast growth factor receptor 4 isoform X1 [K05095; EC 2.7.10.1]
* NGFR (101662350): tumor necrosis factor receptor superfamily member 16 [K02583]
* NTRK1 (101647167): high affinity nerve growth factor receptor [K03176; EC 2.7.10.1]
* NTRK2 (101654367): BDNF/NT-3 growth factors receptor isoform X1 [K04360; EC 2.7.10.1]
* INSR (101657077): insulin receptor [K04527; EC 2.7.10.1]
* IGF1R (101643319): insulin-like growth factor 1 receptor [K05087; EC 2.7.10.1]
* PDGFRA (101663213): platelet-derived growth factor receptor alpha [K04363; EC 2.7.10.1]
* PDGFRB (101650381): platelet-derived growth factor receptor beta isoform X1 [K05089; EC 2.7.10.1]
* CSF1R (101650070): macrophage colony-stimulating factor 1 receptor [K05090; EC 2.7.10.1]
* KIT (101663524): mast/stem cell growth factor receptor Kit [K05091; EC 2.7.10.1]
* FLT3 (101654556): receptor-type tyrosine-protein kinase FLT3 [K05092; EC 2.7.10.1]
* FLT1 (101653928): vascular endothelial growth factor receptor 1 [K05096; EC 2.7.10.1]
* FLT4 (101648303): vascular endothelial growth factor receptor 3 [K05097; EC 2.7.10.1]
* KDR (101643189): vascular endothelial growth factor receptor 2 isoform X1 [K05098; EC 2.7.10.1]
* MET (101651069): hepatocyte growth factor receptor [K05099; EC 2.7.10.1]
* TEK (101658503): angiopoietin-1 receptor [K05121; EC 2.7.10.1]
* EPHA2 (101657615): ephrin type-A receptor 2 [K05103; EC 2.7.10.1]
* RET (101651034): proto-oncogene tyrosine-protein kinase receptor Ret [K05126; EC 2.7.10.1]
* GRB2 (101660259): growth factor receptor-bound protein 2 isoform X1 [K04364]
* SOS1 (101649001): son of sevenless homolog 1 isoform X1 [K03099]
* SOS2 (101646109): son of sevenless homolog 2 [K03099]
* HRAS (101663997): GTPase HRas isoform X1 [K02833]
* KRAS (101639926): GTPase KRas isoform X3 [K07827]
* 101649328: GTPase NRas-like [K07828]
* NRAS (101653520): GTPase NRas [K07828]
* RAF1 (101656360): RAF proto-oncogene serine/threonine-protein kinase isoform X3 [K04366; EC 2.7.11.1]
* MAP2K1 (101650474): dual specificity mitogen-activated protein kinase kinase 1 [K04368; EC 2.7.12.2]
* MAP2K2 (101643986): dual specificity mitogen-activated protein kinase kinase 2 [K04369; EC 2.7.12.2]
* MAPK3 (101648971): mitogen-activated protein kinase 3 [K04371; EC 2.7.11.24]
* MAPK1 (101661786): mitogen-activated protein kinase 1 [K04371; EC 2.7.11.24]
* IRS1 (101650216): insulin receptor substrate 1 [K16172]
* TLR2 (101643417): toll-like receptor 2 isoform X1 [K10159]
* TLR4 (101660600): toll-like receptor 4 [K10160]
* RAC1 (101644576): ras-related C3 botulinum toxin substrate 1 [K04392]
* SYK (101654763): tyrosine-protein kinase SYK [K05855; EC 2.7.10.2]
* CD19 (101645949): B-lymphocyte antigen CD19 isoform X1 [K06465]
* PIK3AP1 (101650211): phosphoinositide 3-kinase adapter protein 1 [K12230]
* 101659532: growth hormone [K05438]
* PRL (101657861): prolactin [K05439]
* OSM (101638351): oncostatin-M [K05418]
* IL2 (101658181): interleukin-2 [K05429]
* 123522712: interleukin 6 [K05405]
* IL6 (101644240): interleukin-6 [K05405]
* IL4 (101653709): interleukin-4 [K05430]
* IL7 (101642813): interleukin-7 [K05431]
* 101650862: interferon alpha [K05414]
* IFNB1 (101650550): interferon beta [K05415]
* EPO (101663716): erythropoietin [K05437]
* CSF3 (101649734): granulocyte colony-stimulating factor [K05423]
* GHR (101657488): growth hormone receptor [K05080]
* PRLR (101647370): prolactin receptor [K05081]
* OSMR (101658420): oncostatin-M-specific receptor subunit beta isoform X1 [K05057]
* IL2RA (101638943): interleukin-2 receptor subunit alpha [K05068]
* IL2RB (101664105): interleukin-2 receptor subunit beta [K05069]
* IL2RG (101657280): LOW QUALITY PROTEIN: cytokine receptor common subunit gamma [K05070]
* IL6R (101661680): interleukin-6 receptor subunit alpha [K05055]
* IL4R (101647853): interleukin-4 receptor subunit alpha isoform X1 [K05071]
* IL7R (101647050): interleukin-7 receptor subunit alpha [K05072]
* IFNAR1 (101640204): interferon alpha/beta receptor 1 [K05130]
* IFNAR2 (101639566): interferon alpha/beta receptor 2 isoform X1 [K05131]
* EPOR (101659086): erythropoietin receptor [K05079]
* CSF3R (101655661): granulocyte colony-stimulating factor receptor [K05061]
* JAK1 (101664197): tyrosine-protein kinase JAK1 isoform X1 [K11217; EC 2.7.10.2]
* JAK2 (101659376): tyrosine-protein kinase JAK2 isoform X1 [K04447; EC 2.7.10.2]
* JAK3 (101641163): tyrosine-protein kinase JAK3 [K11218; EC 2.7.10.2]
* COL1A2 (101647520): collagen alpha-2(I) chain [K06236]
* COL1A1 (101647433): collagen alpha-1(I) chain isoform X1 [K06236]
* COL2A1 (101654123): collagen alpha-1(II) chain [K19719]
* COL4A4 (101643909): collagen alpha-4(IV) chain [K06237]
* COL4A3 (101644236): collagen alpha-3(IV) chain [K06237]
* COL4A6 (101652633): collagen alpha-6(IV) chain isoform X1 [K06237]
* COL4A5 (101653376): collagen alpha-5(IV) chain isoform X3 [K06237]
* COL4A2 (101641415): collagen alpha-2(IV) chain [K06237]
* COL4A1 (101640794): collagen alpha-1(IV) chain [K06237]
* COL6A3 (101663069): collagen alpha-3(VI) chain [K06238]
* 101656273: collagen alpha-4(VI) chain-like [K06238]
* COL6A5 (101655976): collagen alpha-5(VI) chain [K06238]
* COL6A2 (101640842): collagen alpha-2(VI) chain [K06238]
* 101655657: collagen alpha-6(VI) chain [K06238]
* COL6A1 (101661038): collagen alpha-1(VI) chain [K06238]
* COL9A1 (101649332): collagen alpha-1(IX) chain [K08131]
* COL9A2 (101638906): collagen alpha-2(IX) chain isoform X1 [K08131]
* COL9A3 (101661473): collagen alpha-3(IX) chain [K08131]
* LAMA2 (101656678): laminin subunit alpha-2 isoform X1 [K05637]
* LAMA1 (101644673): laminin subunit alpha-1 [K05637]
* LAMA3 (101656584): LOW QUALITY PROTEIN: laminin subunit alpha-3 [K06240]
* LAMA5 (101646645): laminin subunit alpha-5 [K06240]
* LAMA4 (101638457): laminin subunit alpha-4 [K06241]
* LAMB1 (101659204): laminin subunit beta-1 [K05636]
* 101657059: laminin subunit beta-2-like [K06243]
* LAMB2 (101661367): laminin subunit beta-2 [K06243]
* LAMB3 (101651331): laminin subunit beta-3 [K06244]
* LAMC1 (101650046): laminin subunit gamma-1 [K05635]
* LAMC2 (101649731): laminin subunit gamma-2 [K06246]
* LAMC3 (101658928): laminin subunit gamma-3 [K06247]
* CHAD (101645956): chondroadherin [K06248]
* RELN (101651758): reelin isoform X1 [K06249; EC 3.4.21.-]
* THBS1 (101656527): thrombospondin-1 isoform X2 [K16857]
* THBS2 (101660448): thrombospondin-2 isoform X1 [K04659]
* COMP (101661187): cartilage oligomeric matrix protein [K04659]
* THBS4 (101639732): thrombospondin-4 [K04659]
* THBS3 (101662616): thrombospondin-3 isoform X1 [K04659]
* FN1 (101653760): fibronectin [K05717]
* SPP1 (101650745): osteopontin [K06250]
* VTN (101658038): vitronectin [K06251]
* TNC (101646924): tenascin isoform X1 [K06252]
* TNXB (101645767): tenascin-X [K06252]
* TNR (101664456): tenascin-R [K06252]
* TNN (101638287): tenascin-N [K06252]
* VWF (101651446): von Willebrand factor [K03900]
* IBSP (101656585): bone sialoprotein 2 [K06253]
* ITGA1 (101651763): integrin alpha-1 [K06480]
* ITGA2 (101651459): integrin alpha-2 [K06481]
* ITGA2B (101644908): LOW QUALITY PROTEIN: integrin alpha-IIb [K06476]
* ITGA3 (101648576): LOW QUALITY PROTEIN: integrin alpha-3 [K06482]
* ITGA4 (101640152): integrin alpha-4 [K06483]
* ITGA5 (101640652): integrin alpha-5 [K06484]
* ITGA6 (101663608): integrin alpha-6 [K06485]
* ITGA7 (101639933): integrin alpha-7 isoform X2 [K06583]
* ITGA8 (101659770): integrin alpha-8 [K06584]
* ITGA9 (101653341): integrin alpha-9 [K06585]
* ITGA10 (101654263): integrin alpha-10 [K06586]
* ITGA11 (101653494): integrin alpha-11 [K06587]
* ITGAV (101643277): integrin alpha-V [K06487]
* ITGB1 (101652501): integrin beta-1 isoform X2 [K05719]
* ITGB3 (101653361): integrin beta-3 [K06493]
* ITGB4 (101660073): integrin beta-4 [K06525]
* ITGB5 (101645557): LOW QUALITY PROTEIN: integrin beta-5 [K06588]
* ITGB6 (101653236): integrin beta-6 isoform X1 [K06589]
* ITGB7 (101660910): integrin beta-7 [K06590]
* ITGB8 (101662870): integrin beta-8 [K06591]
* PTK2 (101647889): focal adhesion kinase 1 isoform X12 [K05725; EC 2.7.10.2]
* PIK3CA (101641853): phosphatidylinositol 4,5-bisphosphate 3-kinase catalytic subunit alpha isoform [K00922; EC 2.7.1.153]
* PIK3CB (101654217): phosphatidylinositol 4,5-bisphosphate 3-kinase catalytic subunit beta isoform [K00922; EC 2.7.1.153]
* PIK3CD (101640675): phosphatidylinositol 4,5-bisphosphate 3-kinase catalytic subunit delta isoform [K00922; EC 2.7.1.153]
* PIK3R1 (101655654): phosphatidylinositol 3-kinase regulatory subunit alpha isoform X1 [K02649]
* PIK3R2 (101659995): phosphatidylinositol 3-kinase regulatory subunit beta [K02649]
* 101657368: phosphoinositide-3-kinase regulatory subunit alpha/beta/delta [K02649]
* F2R (101652507): proteinase-activated receptor 1 [K03914]
* CHRM1 (101641566): muscarinic acetylcholine receptor M1 [K04129]
* CHRM2 (101644587): muscarinic acetylcholine receptor M2 [K04130]
* LPAR1 (101638933): lysophosphatidic acid receptor 1 [K04289]
* LPAR2 (101656485): lysophosphatidic acid receptor 2 [K04291]
* LPAR3 (101648321): lysophosphatidic acid receptor 3 [K04294]
* LPAR4 (101648748): lysophosphatidic acid receptor 4 [K04275]
* LPAR5 (101660253): lysophosphatidic acid receptor 5 [K08390]
* LPAR6 (101645788): lysophosphatidic acid receptor 6 [K04273]
* GNB1 (101650965): guanine nucleotide-binding protein G(I)/G(S)/G(T) subunit beta-1 [K04536]
* GNB2 (101648866): guanine nucleotide-binding protein G(I)/G(S)/G(T) subunit beta-2 [K04537]
* GNB3 (101664254): guanine nucleotide-binding protein G(I)/G(S)/G(T) subunit beta-3 [K07825]
* GNB4 (101642783): guanine nucleotide-binding protein subunit beta-4 [K04538]
* GNB5 (101663735): guanine nucleotide-binding protein subunit beta-5 [K04539]
* GNG2 (115868702): guanine nucleotide-binding protein G(I)/G(S)/G(O) subunit gamma-2 [K07826]
* GNG3 (115871448): guanine nucleotide-binding protein G(I)/G(S)/G(O) subunit gamma-3 [K04540]
* GNG4 (101643112): guanine nucleotide-binding protein G(I)/G(S)/G(O) subunit gamma-4 [K04541]
* 115871023: guanine nucleotide-binding protein G(I)/G(S)/G(O) subunit gamma-5-like [K04542]
* 115872076: guanine nucleotide-binding protein G(I)/G(S)/G(O) subunit gamma-5-like [K04542]
* 115869664: guanine nucleotide-binding protein G(I)/G(S)/G(O) subunit gamma-5-like [K04542]
* 101661086: guanine nucleotide-binding protein G(I)/G(S)/G(O) subunit gamma-5 [K04542]
* 115869972: guanine nucleotide-binding protein G(I)/G(S)/G(O) subunit gamma-5 [K04542]
* 115873712: guanine nucleotide-binding protein G(I)/G(S)/G(O) subunit gamma-5-like [K04542]
* 101659312: guanine nucleotide-binding protein G(I)/G(S)/G(O) subunit gamma-5-like [K04542]
* 115868780: guanine nucleotide-binding protein G(I)/G(S)/G(O) subunit gamma-5-like [K04542]
* 115869401: guanine nucleotide-binding protein G(I)/G(S)/G(O) subunit gamma-5-like [K04542]
* GNG7 (115873058): guanine nucleotide-binding protein G(I)/G(S)/G(O) subunit gamma-7 [K04543]
* GNG8 (115870368): guanine nucleotide-binding protein G(I)/G(S)/G(O) subunit gamma-8 [K04544]
* 115868657: guanine nucleotide-binding protein G(I)/G(S)/G(O) subunit gamma-8-like [K04544]
* GNG10 (115871976): guanine nucleotide-binding protein G(I)/G(S)/G(O) subunit gamma-10 [K04545]
* GNG11 (101646564): guanine nucleotide-binding protein G(I)/G(S)/G(O) subunit gamma-11 [K04546]
* GNG14 (115869515): putative guanine nucleotide-binding protein G(I)/G(S)/G(O) subunit gamma-14 [K04347]
* GNG12 (115870155): guanine nucleotide-binding protein G(I)/G(S)/G(O) subunit gamma-12 [K04347]
* 115872073: putative guanine nucleotide-binding protein G(I)/G(S)/G(O) subunit gamma-14 [K04347]
* GNG13 (101653350): guanine nucleotide-binding protein G(I)/G(S)/G(O) subunit gamma-13 [K04547]
* GNGT1 (101646247): guanine nucleotide-binding protein G(T) subunit gamma-T1 [K04548]
* GNGT2 (115872861): guanine nucleotide-binding protein G(I)/G(S)/G(O) subunit gamma-T2 [K04549]
* PIK3CG (101649703): phosphatidylinositol 4,5-bisphosphate 3-kinase catalytic subunit gamma isoform [K21289; EC 2.7.1.153]
* PIK3R6 (101641665): phosphoinositide 3-kinase regulatory subunit 6 [K21290]
* PIK3R5 (101638717): phosphoinositide 3-kinase regulatory subunit 5 [K21290]
* PDPK1 (101661509): 3-phosphoinositide-dependent protein kinase 1 [K06276; EC 2.7.11.1]
* STK11 (101642015): serine/threonine-protein kinase STK11 isoform X1 [K07298; EC 2.7.11.1]
* PRKAA1 (101642508): 5'-AMP-activated protein kinase catalytic subunit alpha-1 isoform X2 [K07198; EC 2.7.11.31]
* PRKAA2 (101659697): 5'-AMP-activated protein kinase catalytic subunit alpha-2 [K07198; EC 2.7.11.31]
* DDIT4 (101638668): DNA damage-inducible transcript 4 protein [K08270]
* TSC1 (101654757): hamartin isoform X2 [K07206]
* TSC2 (101663717): tuberin isoform X1 [K07207]
* RHEB (101648247): GTP-binding protein Rheb [K07208]
* MLST8 (101660153): target of rapamycin complex subunit LST8 [K08266]
* MTOR (101664135): serine/threonine-protein kinase mTOR isoform X1 [K07203; EC 2.7.11.1]
* RPTOR (101649939): regulatory-associated protein of mTOR [K07204]
* 101645648: eukaryotic translation initiation factor 4E-binding protein 1-like [K07205]
* EIF4EBP1 (101651127): eukaryotic translation initiation factor 4E-binding protein 1 [K07205]
* EIF4E2 (101654271): eukaryotic translation initiation factor 4E type 2 [K03259]
* EIF4E1B (101658728): eukaryotic translation initiation factor 4E type 1B isoform X2 [K03259]
* EIF4E (101658252): eukaryotic translation initiation factor 4E [K03259]
* 101647176: eukaryotic translation initiation factor 4E-like [K03259]
* RPS6KB2 (101652873): ribosomal protein S6 kinase beta-2 [K04688; EC 2.7.11.1]
* RPS6KB1 (101653358): ribosomal protein S6 kinase beta-1 isoform X1 [K04688; EC 2.7.11.1]
* EIF4B (101661542): eukaryotic translation initiation factor 4B [K03258]
* 105979636: 40S ribosomal protein S6-like [K02991]
* RPS6 (101649610): 40S ribosomal protein S6 [K02991]
* PRKCA (101638289): protein kinase C alpha type [K02677; EC 2.7.11.13]
* PKN1 (101645165): serine/threonine-protein kinase N1 [K06071; EC 2.7.11.13]
* PKN2 (101663373): LOW QUALITY PROTEIN: serine/threonine-protein kinase N2 [K23691; EC 2.7.11.13]
* PKN3 (101639788): serine/threonine-protein kinase N3 [K23692; EC 2.7.11.13]
* SGK1 (101654490): serine/threonine-protein kinase Sgk1 isoform X1 [K13302; EC 2.7.11.1]
* SGK2 (101653196): serine/threonine-protein kinase Sgk2 [K13303; EC 2.7.11.1]
* 101653188: serine/threonine-protein kinase Sgk3 isoform X1 [K13304; EC 2.7.11.1]
* AKT2 (101643102): RAC-beta serine/threonine-protein kinase [K04456; EC 2.7.11.1]
* AKT1 (101649881): RAC-alpha serine/threonine-protein kinase [K04456; EC 2.7.11.1]
* AKT3 (101655315): RAC-gamma serine/threonine-protein kinase isoform X1 [K04456; EC 2.7.11.1]
* MAGI1 (101656580): membrane-associated guanylate kinase, WW and PDZ domain-containing protein 1 isoform X14 [K05631]
* MAGI2 (101640264): membrane-associated guanylate kinase, WW and PDZ domain-containing protein 2 [K05629]
* THEM4 (101651134): acyl-coenzyme A thioesterase THEM4 [K16339; EC 3.1.2.2]
* 101644319: serine/threonine-protein phosphatase 2A catalytic subunit beta isoform-like [K04382; EC 3.1.3.16]
* PPP2CB (101644179): serine/threonine-protein phosphatase 2A catalytic subunit beta isoform [K04382; EC 3.1.3.16]
* PPP2CA (101657344): serine/threonine-protein phosphatase 2A catalytic subunit alpha isoform [K04382; EC 3.1.3.16]
* PPP2R1B (101645417): serine/threonine-protein phosphatase 2A 65 kDa regulatory subunit A beta isoform [K03456]
* 101647744: LOW QUALITY PROTEIN: serine/threonine-protein phosphatase 2A 65 kDa regulatory subunit A alpha isoform-like [K03456]
* PPP2R1A (101663474): serine/threonine-protein phosphatase 2A 65 kDa regulatory subunit A alpha isoform [K03456]
* PPP2R2C (101662513): protein phosphatase 2, regulatory subunit B, gamma [K04354]
* PPP2R2D (101662642): serine/threonine-protein phosphatase 2A 55 kDa regulatory subunit B delta isoform [K04354]
* PPP2R2B (101657966): serine/threonine-protein phosphatase 2A 55 kDa regulatory subunit B beta isoform isoform X1 [K04354]
* PPP2R2A (101659001): serine/threonine-protein phosphatase 2A 55 kDa regulatory subunit B alpha isoform [K04354]
* PPP2R3B (101660860): serine/threonine-protein phosphatase 2A regulatory subunit B'' subunit beta [K11583]
* PPP2R3A (101659349): serine/threonine-protein phosphatase 2A regulatory subunit B'' subunit alpha isoform X1 [K11583]
* PPP2R3C (101651322): serine/threonine-protein phosphatase 2A regulatory subunit B'' subunit gamma isoform X2 [K11583]
* PPP2R5B (101655698): serine/threonine-protein phosphatase 2A 56 kDa regulatory subunit beta isoform [K11584]
* PPP2R5D (101642174): serine/threonine-protein phosphatase 2A 56 kDa regulatory subunit delta isoform [K11584]
* PPP2R5E (101641890): serine/threonine-protein phosphatase 2A 56 kDa regulatory subunit epsilon isoform isoform X1 [K11584]
* PPP2R5C (101639916): serine/threonine-protein phosphatase 2A 56 kDa regulatory subunit gamma isoform isoform X1 [K11584]
* PPP2R5A (101657070): serine/threonine-protein phosphatase 2A 56 kDa regulatory subunit alpha isoform [K11584]
* HSP90AB1 (101649746): heat shock protein HSP 90-beta [K04079]
* 101650153: LOW QUALITY PROTEIN: heat shock protein HSP 90-beta-like [K04079]
* HSP90AA1 (101639274): heat shock protein HSP 90-alpha [K04079]
* 101656459: LOW QUALITY PROTEIN: endoplasmin-like [K09487]
* HSP90B1 (101642841): endoplasmin [K09487]
* CDC37 (101650206): hsp90 co-chaperone Cdc37 [K09554]
* CRTC2 (101653725): CREB-regulated transcription coactivator 2 [K16333]
* PHLPP1 (101663400): PH domain leucine-rich repeat-containing protein phosphatase 1 [K16340; EC 3.1.3.16]
* PHLPP2 (101650031): PH domain leucine-rich repeat-containing protein phosphatase 2 [K16340; EC 3.1.3.16]
* TCL1A (101655401): T-cell leukemia/lymphoma protein 1A [K10167]
* MTCP1 (101645606): protein p13 MTCP-1 [K16837]
* NOS3 (101644765): nitric oxide synthase, endothelial [K13242; EC 1.14.13.39]
* BRCA1 (101639869): breast cancer type 1 susceptibility protein isoform X1 [K10605; EC 2.3.2.27]
* GSK3B (101657537): glycogen synthase kinase-3 beta isoform X1 [K03083; EC 2.7.11.26]
* GYS1 (101651083): glycogen [starch] synthase, muscle [K00693; EC 2.4.1.11]
* GYS2 (101650073): glycogen [starch] synthase, liver [K00693; EC 2.4.1.11]
* PCK2 (101640119): phosphoenolpyruvate carboxykinase [GTP], mitochondrial [K01596; EC 4.1.1.32]
* PCK1 (101652483): phosphoenolpyruvate carboxykinase, cytosolic [GTP] [K01596; EC 4.1.1.32]
* G6PC2 (101643287): LOW QUALITY PROTEIN: glucose-6-phosphatase 2 [K01084; EC 3.1.3.9]
* G6PC1 (101661828): glucose-6-phosphatase catalytic subunit 1 [K01084; EC 3.1.3.9]
* G6PC3 (101642368): glucose-6-phosphatase 3 [K01084; EC 3.1.3.9]
* MYC (101649029): myc proto-oncogene protein isoform X3 [K04377]
* CCND1 (101657154): G1/S-specific cyclin-D1 [K04503]
* CDKN1A (101660587): cyclin-dependent kinase inhibitor 1 [K06625]
* CDKN1B (101641071): cyclin-dependent kinase inhibitor 1B [K06624]
* CDK2 (101642843): cyclin-dependent kinase 2 isoform X2 [K02206; EC 2.7.11.22]
* CDK4 (101654378): cyclin-dependent kinase 4 [K02089; EC 2.7.11.22]
* CDK6 (101645619): cyclin-dependent kinase 6 [K02091; EC 2.7.11.22]
* CCND2 (101657079): G1/S-specific cyclin-D2 [K10151]
* CCND3 (101639447): G1/S-specific cyclin-D3 [K10152]
* CCNE2 (101651720): G1/S-specific cyclin-E2 [K06626]
* CCNE1 (101649401): G1/S-specific cyclin-E1 isoform X1 [K06626]
* FOXO3 (101659823): forkhead box protein O3 [K09408]
* RBL2 (101658150): retinoblastoma-like protein 2 [K16332]
* BCL2L11 (101663725): bcl-2-like protein 11 isoform X2 [K16341]
* YWHAB (101650912): 14-3-3 protein beta/alpha [K16197]
* YWHAQ (101641454): 14-3-3 protein theta [K16197]
* YWHAZ (101647575): 14-3-3 protein zeta/delta [K16197]
* 101652654: 14-3-3 protein theta-like [K16197]
* YWHAE (101644365): 14-3-3 protein epsilon [K06630]
* YWHAG (101655441): 14-3-3 protein gamma [K16198]
* YWHAH (101644426): 14-3-3 protein eta [K16198]
* BAD (101658729): bcl2-associated agonist of cell death [K02158]
* BCL2L1 (101644838): bcl-2-like protein 1 isoform X1 [K04570]
* 101659262: bcl-2-like protein 1 [K04570]
* BCL2 (101659722): apoptosis regulator Bcl-2 [K02161]
* CASP9 (101659735): caspase-9 [K04399; EC 3.4.22.62]
* CREB1 (101646557): cyclic AMP-responsive element-binding protein 1 isoform X1 [K05870]
* ATF2 (101656771): cyclic AMP-dependent transcription factor ATF-2 isoform X1 [K04450]
* ATF4 (101650311): cyclic AMP-dependent transcription factor ATF-4 [K04374]
* CREB3L2 (101653565): cyclic AMP-responsive element-binding protein 3-like protein 2 [K09048]
* CREB3 (101648900): cyclic AMP-responsive element-binding protein 3 isoform X1 [K09048]
* CREB3L3 (101654666): cyclic AMP-responsive element-binding protein 3-like protein 3 isoform X2 [K09048]
* CREB3L4 (101654039): cyclic AMP-responsive element-binding protein 3-like protein 4 isoform X3 [K09048]
* CREB3L1 (101639977): cyclic AMP-responsive element-binding protein 3-like protein 1 [K09048]
* CREB5 (101648034): cyclic AMP-responsive element-binding protein 5 isoform X2 [K09047]
* ATF6B (101662802): cyclic AMP-dependent transcription factor ATF-6 beta isoform X2 [K09049]
* MCL1 (101654686): induced myeloid leukemia cell differentiation protein Mcl-1 [K02539]
* RXRA (101655182): retinoic acid receptor RXR-alpha [K08524]
* NR4A1 (101659859): nuclear receptor subfamily 4 group A member 1 isoform X2 [K04465]
* IKBKG (101648136): NF-kappa-B essential modulator isoform X1 [K07210]
* CHUK (101649582): inhibitor of nuclear factor kappa-B kinase subunit alpha [K04467; EC 2.7.11.10]
* IKBKB (101657011): inhibitor of nuclear factor kappa-B kinase subunit beta [K07209; EC 2.7.11.10]
* RELA (101663870): transcription factor p65 [K04735]
* NFKB1 (101662652): nuclear factor NF-kappa-B p105 subunit isoform X1 [K02580]
* MYB (101647086): transcriptional activator Myb [K09420]
* MDM2 (101658440): E3 ubiquitin-protein ligase Mdm2 isoform X1 [K06643; EC 2.3.2.27]
* 101647784: LOW QUALITY PROTEIN: cellular tumor antigen p53-like [K04451]
* TP53 (101656530): cellular tumor antigen p53 [K04451]

Compounds on the reference map, across all species:
AMP; Nitric oxide; 1-Phosphatidyl-D-myo-inositol 4,5-bisphosphate; Phosphatidylinositol-3,4,5-trisphosphate

The pathway described above: PI3K-Akt signaling pathway - Echinops telfairi (small Madagascar hedgehog)
KEGG pathway etf04151
Class: Environmental Information Processing > Signal transduction

The phosphatidylinositol 3' -kinase(PI3K)-Akt signaling pathway is activated by many types of cellular stimuli or toxic insults and regulates fundamental cellular functions such as transcription, translation, proliferation, growth, and survival. The binding of growth factors to their receptor tyrosine kinase (RTK) or G protein-coupled receptors (GPCR) stimulates class Ia and Ib PI3K isoforms, respectively. PI3K catalyzes the production of phosphatidylinositol-3,4,5-triphosphate (PIP3) at the cell membrane. PIP3 in turn serves as a second messenger that helps to activate Akt. Once active, Akt can control key cellular processes by phosphorylating substrates involved in apoptosis, protein synthesis, metabolism, and cell cycle.

Related pathways:
* Glycolysis / Gluconeogenesis; MAPK signaling pathway; ErbB signaling pathway; Chemokine signaling pathway; NF-kappa B signaling pathway; FoxO signaling pathway; Cell cycle; p53 signaling pathway; mTOR signaling pathway; Apoptosis; VEGF signaling pathway; Focal adhesion; Toll-like receptor signaling pathway; JAK-STAT signaling pathway; B cell receptor signaling pathway; Insulin signaling pathway
